EMBL GEMs Psychrobacter urativorans R10 10B: Inorganic Ion Transport and Metabolism
Organism: Psychrobacter urativorans R10 10B
18 reactions and 13 genes.
The model file names no subsystems; reactions are grouped by the subsystem or pathway that their identifiers have in BiGG, VMH, KEGG or MetaCyc, so a group may be only a fragment of its pathway.

reaction | equation | compartment | EC | gene rule | PMID
Arsenate reductase | Arsenate + 2 Reduced glutathione => Arsenite + Oxidized glutathione + H2O | cytosol | 1.20.4.1 | - | -
Calcium / sodium antiporter (1:1) | Calcium [cytosol] + Sodium [periplasm] <=> Sodium [cytosol] + Calcium [periplasm] | several | - | - | -
Cadmium (+2) transport in via permease (no H+) | Cadmium [periplasm] => Cadmium [cytosol] | several | - | - | -
Chloride transport out via proton antiport (2:1) (periplasm) | H+ [cytosol] + 2 Chloride [periplasm] => 2 Chloride [cytosol] + H+ [periplasm] | several | - | - | -
Copper transport in via permease (no H+) | Cu2+ [periplasm] => Cu2+ [cytosol] | several | - | - | -
FMNH2-dependent monooxygenase (methanesulfonate) | Reduced FMN + Methanesulfonate + O2 => Formaldehyde + FMN + H+ + H2O + Sulfite | cytosol | 1.14.14.5 | - | -
Iron (+2) transport in via permease (no H+) | Fe2+ [periplasm] => Fe2+ [cytosol] | several | - | - | -
Potassium transport out via proton antiport (periplasm) | Potassium [cytosol] + H+ [periplasm] => H+ [cytosol] + Potassium [periplasm] | several | - | WP_062533725.1 | -
Magnesium (Mg+2) ABC transporter (ubtake, periplasm) | ATP [cytosol] + H2O [cytosol] + Magnesium [periplasm] => ADP [cytosol] + H+ [cytosol] + Magnesium [cytosol] + Phosphate [cytosol] | several | 3.6.3.2 | WP_062533484.1 | -
Manganese transport in via permease (no H+) | Mn2+ [periplasm] => Mn2+ [cytosol] | several | - | - | -
Molybdate transport via ABC system (periplasm) | ATP [cytosol] + H2O [cytosol] + Molybdate [periplasm] => ADP [cytosol] + H+ [cytosol] + Molybdate [cytosol] + Phosphate [cytosol] | several | 3.6.3.29 | WP_062533319.1 and WP_062533320.1 and WP_062533321.1 and WP_084785737.1 | -
Sodium proton antiporter (H:NA is 2) (periplasm) | Sodium [cytosol] + 2 H+ [periplasm] => 2 H+ [cytosol] + Sodium [periplasm] | several | - | WP_062533826.1 | -
Sodium transport out via proton antiport (cytoplasm to periplasm) | Sodium [cytosol] + H+ [periplasm] => H+ [cytosol] + Sodium [periplasm] | several | - | WP_062533636.1 or WP_062534620.1 | -
Ammonia reversible transport (periplasm) | Ammonium [periplasm] <=> Ammonium [cytosol] | several | - | none (spontaneous) | -
Phosphate transport via ABC system (uptake, periplasm) | ATP [cytosol] + H2O [cytosol] + Phosphate [periplasm] => ADP [cytosol] + H+ [cytosol] + 2 Phosphate [cytosol] | several | 3.6.3.27 | WP_062533187.1 and WP_062533188.1 and WP_062533189.1 and WP_062533190.1 | -
Sulfate transport via ABC system (periplasm) | ATP [cytosol] + H2O [cytosol] + Sulfate [periplasm] => ADP [cytosol] + H+ [cytosol] + Phosphate [cytosol] + Sulfate [cytosol] | several | 3.6.3.25 | WP_062533319.1 and WP_062533320.1 and WP_062533321.1 and WP_084785737.1 | -
Thiosulfate transport via ABC system (periplasm) | ATP [cytosol] + H2O [cytosol] + Thiosulfate [periplasm] => ADP [cytosol] + H+ [cytosol] + Phosphate [cytosol] + Thiosulfate [cytosol] | several | 3.6.3.25 | WP_062533319.1 and WP_062533320.1 and WP_062533321.1 and WP_084785737.1 | -
Zinc transport in via permease (no H+) | Zinc [periplasm] => Zinc [cytosol] | several | - | - | -

Genes: WP_062533725.1, WP_062533484.1, WP_062533319.1, WP_062533320.1, WP_062533321.1, WP_084785737.1, WP_062533826.1, WP_062533636.1, WP_062534620.1, WP_062533187.1, WP_062533188.1, WP_062533189.1, WP_062533190.1